AGORA2 Merdibacter massiliensis Marseille P3254: Phenylalanine metabolism
Organism: Merdibacter massiliensis Marseille P3254
9 reactions and 9 genes.
Reactions are grouped by the subsystem they have in other AGORA2 strains.

- D-Erythrose 4-phosphate + H2O + Phosphoenolpyruvate -> 2-Dehydro-3-deoxy-D-arabino-heptonate 7-phosphate + phosphate in the cytoplasm. 3-deoxy-D-arabino-heptulosonate 7-phosphate synthetase (EC 4.1.2.15), encoded by unknown genes and BQ9859_RS02730.
- 2-Dehydro-3-deoxy-D-arabino-heptonate 7-phosphate -> 3-Dehydroquinate + phosphate in the cytoplasm. 3-dehydroquinate synthase (EC 4.2.3.4), encoded by BQ9859_RS07295.
- 3-Dehydroquinate -> 3-Dehydroshikimate + H2O in the cytoplasm. 3-dehydroquinate dehydratase, irreversible (EC 4.2.1.10), encoded by BQ9859_RS02740.
- 3-Dehydroshikimate + H+ + NADPH <-> NADP+ + Shikimate in the cytoplasm. shikimate dehydrogenase (EC 1.1.1.25), encoded by BQ9859_RS02735.
- L-Arogenate + Oxaloacetate <-> L-aspartate + Prephenate in the cytoplasm. L-arogenate:2-oxoglutarate aminotransferase (EC 2.6.1.57), encoded by BQ9859_RS07285.
- H+ + Prephenate -> CO2 + H2O + keto-phenylpyruvate in the cytoplasm. prephenate dehydratase (EC 4.2.1.51), encoded by BQ9859_RS07290.
- 2-Oxoglutarate + L-phenylalanine <-> L-glutamate + keto-phenylpyruvate in the cytoplasm. Phenylalanine Transaminase (EC 2.6.1.1, 2.6.1.42, 2.6.1.5, 2.6.1.57, 2.6.1.58, 2.6.1.9), encoded by BQ9859_RS07285 or (BQ9859_RS07385 and unknown gene).
- Phosphoenolpyruvate + Shikimate 5-phosphate <-> 5-O-(1-Carboxyvinyl)-3-phosphoshikimate + phosphate in the cytoplasm. 3-phosphoshikimate 1-carboxyvinyltransferase (EC 2.5.1.19), encoded by BQ9859_RS07305.
- 5-O-(1-Carboxyvinyl)-3-phosphoshikimate -> chorismate + phosphate in the cytoplasm. chorismate synthase (EC 4.2.3.5), encoded by BQ9859_RS07300.

Genes: BQ9859_RS07300, BQ9859_RS02730, BQ9859_RS07295, BQ9859_RS02740, BQ9859_RS07285, BQ9859_RS07385, BQ9859_RS07290, BQ9859_RS07305, BQ9859_RS02735